Organism: Vitis vinifera
Source: GrapeCyc enzyme list, placed on PMN pathways by enzyme name (computationally predicted pathway/genome database)

Steps:
1. L-serine <=> D-serine (EC 5.1.1.10, 5.1.1.18)
   enzyme: serine racemase, encoded by Vitvi02g00339
2. D-serine => 2-aminoprop-2-enoate + H2O
   no enzyme is linked to this step in the database
3. 2-aminoprop-2-enoate => 2-iminopropanoate (spontaneous)
4. 2-iminopropanoate + H2O => pyruvate + ammonium (EC 3.5.99.10; spontaneous)
   enzyme: 2-iminopropanoate deaminase, encoded by Vitvi19g02013, Vitvi17g04247

Genes (3): Vitvi02g00339, Vitvi19g02013, Vitvi17g04247

Pathway name: D-serine metabolism

Identifier: PWY-6196
Synonyms: serine racemization; D serine biosynthesis
Pathway class: D-Amino Acid Degradation; Other Amino Acid Biosynthesis
Sub-pathways: D-serine degradation
Linked pathways: L-serine -> L-serine biosynthesis I
Evidence in the reference record: experimental
References: PMID 19249065

Summary (from the reference record of this pathway):
D-Amino acids are synthesized by amino acid racemases that catalyze the racemization of L- and D-amino acids, and a number of the enzymes such as alanine, aspartate, glutamate, serine, and phenylalanine racemase have been isolated and their genes cloned from microorganisms. Serine racemase is a unique enzyme discovered in eukaryotes, which requires pyridoxal 5-phosphate (PLP) as a coenzyme [PMID 19249065]. In plants, a number of D-amino acids such as D-alanine, D-aspartate, and D-glutamate were detected in pea seedlings barley grain, blossoms of hops and tobacco leaves.
